Pathway: Bacterial chemotaxis - Marinomonas pontica
KEGG pathway mpon02030
Organism: Marinomonas pontica (Prokaryotes > Bacteria > other Gammaproteobacteria > Marinomonas)
The steps and any description are KEGG's general ones. This genome's genes are matched to them by orthology.
Only part of this genome's gene assignments is listed here.
Class: Cellular Processes > Cell motility

Chemotaxis is the process by which cells sense chemical gradients in their environment and then move towards more favorable conditions. In chemotaxis, events at the receptors control autophosphorylation of the CheA histidine kinase, and the phosphohistidine is the substrate for the response regulator CheY, which catalyzes the transfer of the phosphoryl group to a conserved aspartate. The resulting CheY-P can interact with the switch mechanism in the motor. This interaction causes a change in behavior, such as in direction or speed of rotation of flagella.

## Interactions and regulation (reference wiring, genes placed by orthology)
Key: -> activation, -| inhibition, => induced expression, =| repressed expression, --- binding, -+- dissociation, ..> indirect effect, -/- lost interaction, ... state change.
MACH16_24040 [cheA] -> cheB1 (phosphorylation)
cheB1 -> MACH16_06500 [mcp]/MACH16_06730 [mcp]/MACH16_10300 [mcp] (demethylation, inhibition)
MACH16_06500 [mcp]/MACH16_06730 [mcp]/MACH16_10300 [mcp] -> the complex of cheW-2_1/cheW-2_2/MACH16_23990 [cheW] + MACH16_24040 [cheA]
D-Ribose -> MACH16_04260 [rbsB]
Dipeptide -> MACH16_01330 [dppA]

## Genes
motA (MACH16_18670): flagellar motor protein MotA [K02556]
motB_1 (MACH16_07960): chemotaxis protein MotB [K02557]
motB_2 (MACH16_18660): chemotaxis protein MotB [K02557]
MACH16_24010: chemotaxis protein MotB [K02557]
MACH16_06500: methyl-accepting chemotaxis protein [K03406]
MACH16_06730: methyl-accepting chemotaxis protein [K03406]
MACH16_10300: chemotaxis transducer [K03406]
MACH16_24040: chemotaxis protein CheA [K03407; EC 2.7.13.3]
cheW-2_1 (MACH16_22630): purine-binding chemotaxis protein CheW [K03408]
cheW-2_2 (MACH16_23980): purine-binding chemotaxis protein CheW [K03408]
MACH16_23990: purine-binding chemotaxis protein CheW [K03408]
cheB1 (MACH16_24030): chemotaxis response regulator protein-glutamate methylesterase of group 1 operon [K03412; EC 3.1.1.61, 3.5.1.44]
cheZ (MACH16_24050): chemotaxis protein CheZ [K03414]
MACH16_04260: ribose ABC superfamily ATP-binding protein [K10439]
MACH16_01330: ABC transporter substrate-binding protein [K12368]
